One subsystem of EMBL GEMs Chlamydia trachomatis 434 Bu, a genome-scale metabolic model of Chlamydia trachomatis 434 Bu: 42 reactions and 22 genes.
The model file names no subsystems; reactions are grouped by the subsystem or pathway that their identifiers have in BiGG, VMH, KEGG or MetaCyc, so a group may be only a fragment of its pathway.

- 4-Aminobenzoate [extracellular space] <=> 4-Aminobenzoate [cytosol]. 4 aminobenzoate extracellular to cytosol, no gene assigned.
- AMP [extracellular space] + H+ [extracellular space] <=> AMP [cytosol] + H+ [cytosol]. AMP transport inout via proton symport, no gene assigned.
- L-Asparagine [extracellular space] + H+ [extracellular space] <=> L-Asparagine [cytosol] + H+ [cytosol]. L asparagine reversible transport via proton symport, no gene assigned.
- ATP [cytosol] + Cadmium [cytosol] + H2O [cytosol] => ADP [cytosol] + H+ [cytosol] + Phosphate [cytosol] + Cadmium [extracellular space]. Cadmium transport out via ABC system (EC 3.6.3.46), encoded by YP_001654187.1.
- Phosphoenolpyruvate [cytosol] + Cellobiose [extracellular space] => Pyruvate [periplasm] + 6pgg c [cytosol]. Cellobiose transport via PEP:Pyr PTS, no gene assigned.
- CMP [extracellular space] + H+ [extracellular space] <=> CMP [cytosol] + H+ [cytosol]. CMP transport inout via proton symport, no gene assigned.
- CoA [extracellular space] <=> CoA [cytosol]. COAt, no gene assigned.
- Co2+ [cytosol] <=> Co2+ [extracellular space]. Cobalt (Co+2) transport via diffusion (extracellular to cytoplasm), no gene assigned.
- D-Alanine [extracellular space] + H+ [extracellular space] <=> D-Alanine [cytosol] + H+ [cytosol]. D-alanine transport via proton symport, encoded by YP_001654195.1 or YP_001654738.1.
- Dodecanoate (n-C12:0) [periplasm] + H+ [periplasm] => Dodecanoate (n-C12:0) [cytosol] + H+ [cytosol]. Dodecanoate transport via proton symport, no gene assigned.
- ATP [cytosol] + H2O [cytosol] + Cys-Gly [extracellular space] => ADP [cytosol] + Cys-Gly [cytosol] + H+ [cytosol] + Phosphate [cytosol]. Dipeptide transport via ABC system  cgly, encoded by YP_001654150.1 and YP_001654503.1 and YP_001654527.1 and YP_001654528.1.
- H+ [extracellular space] + D-Serine [extracellular space] <=> H+ [cytosol] + D-Serine [cytosol]. D-serine transport via proton symport, encoded by YP_001654195.1.
- DTMP [extracellular space] + H+ [extracellular space] <=> DTMP [cytosol] + H+ [cytosol]. DTMP transport inout via proton symport, no gene assigned.
- ATP [cytosol] + H2O [cytosol] + Fe2+ [extracellular space] => ADP [cytosol] + Fe2+ [cytosol] + H+ [cytosol] + Phosphate [cytosol]. Iron (II) transport via ABC system, encoded by YP_001654747.1.
- H+ [extracellular space] + Folate [extracellular space] <=> H+ [cytosol] + Folate [cytosol]. Folate transport via proton simport, no gene assigned.
- Phosphoenolpyruvate [cytosol] + D-Fructose [extracellular space] => D-Fructose 1-phosphate [cytosol] + Pyruvate [cytosol]. D-fructose transport via PEP:Pyr PTS, encoded by YP_001654619.1.
- Fumarate [extracellular space] + H+ [extracellular space] <=> Fumarate [cytosol] + H+ [cytosol]. Fumarate reversible transport via symport, encoded by YP_001654532.1.
- ATP [cytosol] + H2O [cytosol] + L-Glutamate [extracellular space] => ADP [cytosol] + L-Glutamate [cytosol] + H+ [cytosol] + Phosphate [cytosol]. L-glutamate transport via ABC system (EC 3.6.3.21), encoded by YP_001654468.1 and YP_001654491.1.
- L-Glutamate [extracellular space] + H+ [extracellular space] <=> L-Glutamate [cytosol] + H+ [cytosol]. L glutamate transport via proton symport  reversible, encoded by YP_001654730.1.
- L-Glutamate [extracellular space] + Sodium [extracellular space] => L-Glutamate [cytosol] + Sodium [cytosol]. Na+/glutamate symport, encoded by YP_001654730.1.
- Glycerol 3-phosphate [extracellular space] + H+ [extracellular space] => Glycerol 3-phosphate [cytosol] + H+ [cytosol]. Glycerol 3 phosphate transport in via proton symport, encoded by YP_001654877.1.
- H+ [extracellular space] + L-Histidine [extracellular space] <=> H+ [cytosol] + L-Histidine [cytosol]. L histidine reversible transport via proton symport, no gene assigned.
- H+ [extracellular space] + 4-Hydroxyphenylacetate [extracellular space] <=> H+ [cytosol] + 4-Hydroxyphenylacetate [cytosol]. Ydroxyphenylacetate transport in via proton symporter, no gene assigned.
- Indole 3 acetaldehyde [cytosol] <=> Indole 3 acetaldehyde [extracellular space]. Indoleacetaldehyde transport  extracellular, no gene assigned.
- H+ [extracellular space] + L-Isoleucine [extracellular space] <=> H+ [cytosol] + L-Isoleucine [cytosol]. L isoleucine reversible transport via proton symport, encoded by YP_001654887.1.
- H+ [extracellular space] + Myo-Inositol [extracellular space] <=> H+ [cytosol] + Myo-Inositol [cytosol]. Inositol transport in via proton symport, no gene assigned.
- H+ [extracellular space] + L-Leucine [extracellular space] <=> H+ [cytosol] + L-Leucine [cytosol]. L leucine reversible transport via proton symport, encoded by YP_001654887.1.
- L-Leucine [periplasm] + Sodium [periplasm] <=> L-Leucine [cytosol] + Sodium [cytosol]. L-leucine transport in via sodium symport, encoded by YP_001654887.1.
- H+ [extracellular space] + L-Malate [extracellular space] <=> H+ [cytosol] + L-Malate [cytosol]. L malate reversible transport via proton symport, encoded by YP_001654532.1.
- ATP [cytosol] + H2O [cytosol] + Maltose [extracellular space] => ADP [cytosol] + H+ [cytosol] + Maltose [cytosol] + Phosphate [cytosol]. Maltose transport via ABC system (EC 3.6.3.19), no gene assigned.
- Magnesium [extracellular space] => Magnesium [cytosol]. Magnesium transport in/out via permease (no H+), encoded by YP_001654522.1.
- ATP [cytosol] + H2O [cytosol] + Mn2+ [extracellular space] => ADP [cytosol] + H+ [cytosol] + Mn2+ [cytosol] + Phosphate [cytosol]. Manganese transport via ABC system (EC 3.6.3.35), encoded by YP_001654406.1 and YP_001654407.1 and YP_001654408.1 and YP_001654409.1.
- ATP [cytosol] + H2O [cytosol] + Nickel [extracellular space] => ADP [cytosol] + H+ [cytosol] + Nickel [cytosol] + Phosphate [cytosol]. Nickel transport via ABC system (EC 3.6.3.24), no gene assigned.
- H+ [periplasm] + Octadecanoate (n-C18:0) [periplasm] => H+ [cytosol] + Octadecanoate (n-C18:0) [cytosol]. Octadecanoate transport via proton symport, no gene assigned.
- H+ [periplasm] + Octadecenoate (n-C18:1) [periplasm] => H+ [cytosol] + Octadecenoate (n-C18:1) [cytosol]. Octadecenoate transport via proton symport, no gene assigned.
- Phthiocerol dimycocerosate A (Mtb) [cytosol] => Phthiocerol dimycocerosate A (Mtb) [extracellular space]. Pdima translocase, no gene assigned.
- ATP [cytosol] + H2O [cytosol] + D-Ribose [cytosol] => ADP [cytosol] + H+ [cytosol] + Phosphate [cytosol] + D-Ribose [extracellular space]. D ribose transport out via ABC system, no gene assigned.
- H+ [extracellular space] + Sulfate [extracellular space] => H+ [cytosol] + Sulfate [cytosol]. Sulfate transport in via proton symport, encoded by YP_001654318.1.
- Sulfur [extracellular space] <=> Sulfur [cytosol]. Sulfur diffusion, spontaneous (no gene).
- H+ [extracellular space] + L-Threonine [extracellular space] <=> H+ [cytosol] + L-Threonine [cytosol]. L threonine reversible transport via proton symport, no gene assigned.
- H+ [extracellular space] + L-Tyrosine [extracellular space] <=> H+ [cytosol] + L-Tyrosine [cytosol]. L tyrosine reversible transport via proton symport, encoded by YP_001654280.1.
- H+ [extracellular space] + L-Valine [extracellular space] <=> H+ [cytosol] + L-Valine [cytosol]. L valine reversible transport via proton symport, encoded by YP_001654887.1.

Genes: YP_001654187.1, YP_001654195.1, YP_001654738.1, YP_001654150.1, YP_001654503.1, YP_001654527.1, YP_001654528.1, YP_001654747.1, YP_001654619.1, YP_001654532.1, YP_001654468.1, YP_001654491.1, YP_001654730.1, YP_001654877.1, YP_001654887.1, YP_001654522.1, YP_001654406.1, YP_001654407.1, YP_001654408.1, YP_001654409.1, YP_001654318.1, YP_001654280.1

Subsystem: Transport